A KEGG organism pathway
Organism: Pogona vitticeps (central bearded dragon) (Eukaryotes > Animals > Reptiles > Squamata)
Projected from a reference pathway through KEGG orthologs, so not all of it need apply to this organism.

Reactions:
* 2-Aminoethylphosphonate => CMP-2-aminoethylphosphonate. CTP + 2-Aminoethylphosphonate <=> Diphosphate + CMP-2-aminoethylphosphonate (R04247, EC 2.7.7.14). Catalysed by ethanolamine-phosphate cytidylyltransferase: PCYT2 (110090615).
* CMP-2-aminoethylphosphonate => Diacylglyceryl-2-aminoethylphosphonate. CMP-2-aminoethylphosphonate + 1,2-Diacyl-sn-glycerol <=> CMP + Diacylglyceryl-2-aminoethylphosphonate (R04920, EC 2.7.8.1). Catalysed by ethanolaminephosphotransferase: SELENOI (110090546); choline/ethanolamine phosphotransferase: CEPT1 (110073385).
* N-Trimethyl-2-aminoethylphosphonate => CMP-N-trimethyl-2-aminoethylphosphonate. CTP + N-Trimethyl-2-aminoethylphosphonate <=> Diphosphate + CMP-N-trimethyl-2-aminoethylphosphonate (R02590, EC 2.7.7.15). Catalysed by choline-phosphate cytidylyltransferase: PCYT1A (110070321), PCYT1B (110076742).
* CMP-N-trimethyl-2-aminoethylphosphonate => Diacylglyceryl-N-trimethyl-2-aminoethylphosphonate. CMP-N-trimethyl-2-aminoethylphosphonate + 1,2-Diacyl-sn-glycerol <=> CMP + Diacylglyceryl-N-trimethyl-2-aminoethylphosphonate (R04922, EC 2.7.8.2). Catalysed by diacylglycerol cholinephosphotransferase: CHPT1 (110082685); choline/ethanolamine phosphotransferase: CEPT1.

This pathway is Phosphonate and phosphinate metabolism - Pogona vitticeps (central bearded dragon).
KEGG pathway pvt00440
Class: Metabolism > Metabolism of other amino acids

Natural products containing carbon-phosphorous bonds, so-called C-P compounds, are derivatives of phosphonate and phosphinate with substitution of alkyl group for hydrogen of phosphorus-hydrogen bonds. C-P compounds have been found in many organisms, but only protists and bacteria, mostly Actinobacteria, have biosynthetic capacity. A common reaction in the biosynthetic pathway is C-P bond forming reaction from phosphoenolpyruvate (PEP) to phosphonopyruvate (PnPy) catalyzed by PEP phosphomutase. 2-Aminoethylphosphonate (AEP) is the most abundant C-P compound in the natural world. AEP derivatives include phosphonoprotein, phosphonoglycan, and phosphonolipid. Other known C-P compounds are bioactive substances used in medicine (antibiotics) and agriculture (herbicide) such as fosfomycin, FR-33289, rhizocticin, and bialaphos.
